EMBL GEMs bacterium A37T11: Pentose phosphate pathway
Organism: bacterium A37T11
11 reactions and 13 genes.
The model file names no subsystems; reactions are grouped by the subsystem or pathway that their identifiers have in BiGG, VMH, KEGG or MetaCyc, so a group may be only a fragment of its pathway.

reaction | equation | compartment | EC | gene rule | PMID
2-dehydro-3-deoxy-phosphogluconate aldolase | 2-Dehydro-3-deoxy-D-gluconate 6-phosphate → Glyceraldehyde 3-phosphate + Pyruvate | cytosol | 4.1.2.55 | WP_092391234.1 | -
Transaldolase | Glyceraldehyde 3-phosphate + Sedoheptulose 7-phosphate ⇌ D-Erythrose 4-phosphate + D-Fructose 6-phosphate | cytosol | 2.2.1.2 | WP_092389058.1 or WP_092391859.1 | -
Sedoheptulose 1,7-bisphosphate D-glyceraldehyde-3-phosphate-lyase | Sedoheptulose 1,7-bisphosphate ⇌ Dihydroxyacetone phosphate + D-Erythrose 4-phosphate | cytosol | 4.1.2.13 | WP_092389149.1 | -
Transketolase | D-Erythrose 4-phosphate + D-Xylulose 5-phosphate ⇌ D-Fructose 6-phosphate + Glyceraldehyde 3-phosphate | cytosol | 2.2.1.1 | WP_092387949.1 | -
Transketolase | Alpha-D-Ribose 5-phosphate + D-Xylulose 5-phosphate ⇌ Glyceraldehyde 3-phosphate + Sedoheptulose 7-phosphate | cytosol | 2.2.1.1 | WP_092387949.1 | -
Phosphofructokinase (s7p) | ATP + Sedoheptulose 7-phosphate → ADP + H+ + Sedoheptulose 1,7-bisphosphate | cytosol | 2.7.1.11 | WP_092390823.1 | -
Glucose 6-phosphate dehydrogenase | D-Glucose 6-phosphate + NADP+ ⇌ 6-phospho-D-glucono-1,5-lactone + H+ + NADPH | cytosol | 1.1.1.49 | WP_092387940.1 | -
6-phosphogluconolactonase | 6-phospho-D-glucono-1,5-lactone + H2O → 6-Phospho-D-gluconate + H+ | cytosol | 3.1.1.31 | WP_092387937.1 or WP_092392600.1 | -
Phosphogluconate dehydrogenase | 6-Phospho-D-gluconate + NADP+ → CO2 + NADPH + D-Ribulose 5-phosphate | cytosol | 1.1.1.44 | WP_092387943.1 | -
Ribulose 5-phosphate 3-epimerase | D-Ribulose 5-phosphate ⇌ D-Xylulose 5-phosphate | cytosol | 5.1.3.1 | WP_092391060.1 | -
Ribose-5-phosphate isomerase | Alpha-D-Ribose 5-phosphate ⇌ D-Ribulose 5-phosphate | cytosol | 5.3.1.6 | WP_092387946.1 or WP_092390664.1 | -

Genes: WP_092391234.1, WP_092389149.1, WP_092387940.1, WP_092387943.1, WP_092390823.1, WP_092387937.1, WP_092392600.1, WP_092391060.1, WP_092387946.1, WP_092390664.1, WP_092389058.1, WP_092391859.1, WP_092387949.1